Pyridoxine 5'-phosphate biosynthesis in Seohaeicola zhoushanensis

Class: Cofactor biosynthesis. Proteins placed by automatic annotation (unreviewed entries).

Sub-pathway: pyridoxine 5'-phosphate from D-erythrose 4-phosphate
Step 4 of 5: 4-hydroxythreonine-4-phosphate dehydrogenase (EC 1.1.1.262). Genes: pdxA (GCM10017056_46060, A0A8J3H0W7)
  4-(phosphooxy)-L-threonine + NAD(+) = 3-amino-2-oxopropyl phosphate + CO2 + NADH [RHEA:32275]
Step 5 of 5: pyridoxine 5'-phosphate synthase (EC 2.6.99.2). Genes: pdxJ (GCM10017056_31270, A0A8J3M861)
  3-amino-2-oxopropyl phosphate + 1-deoxy-D-xylulose 5-phosphate = pyridoxine 5'-phosphate + phosphate + 2 H2O + H(+) [RHEA:15265]
